# Protein translocation > nucleus > nucleocytoplasmic transport > nuclear pore complex (NPC) > linker subcomplex

Organism: Acer truncatum
Source: MapMan bin assignment (PLAZA 5.0)

Protein translocation > nucleus > nucleocytoplasmic transport > nuclear pore complex (NPC) > linker subcomplex > scaffold nucleoporin (NUP93) (1):
- Atru.chr1.1149

Protein translocation > nucleus > nucleocytoplasmic transport > nuclear pore complex (NPC) > linker subcomplex > scaffold nucleoporin (NUP88) (1):
Atru.chr12.24

Identifier: 23.5.1.1.3
Parent bin: Protein translocation > nucleus > nucleocytoplasmic transport > nuclear pore complex (NPC)
Child terms with annotated genes: Protein translocation > nucleus > nucleocytoplasmic transport > nuclear pore complex (NPC) > linker subcomplex > scaffold nucleoporin (NUP93) (1); Protein translocation > nucleus > nucleocytoplasmic transport > nuclear pore complex (NPC) > linker subcomplex > scaffold nucleoporin (NUP88) (1)
